D-ribose degradation in Phreatobacter aquaticus

Class: Carbohydrate metabolism. Proteins placed by automatic annotation (unreviewed entries).

Sub-pathway: D-ribose 5-phosphate from beta-D-ribopyranose
Step 2 of 2: ribokinase (EC 2.7.1.15). Genes: rbsK (E8L99_05820, A0A4D7QET7)
  D-ribose + ATP = D-ribose 5-phosphate + ADP + H(+) [RHEA:13697]
